MapMan bin: Cell cycle organisation > organelle division > plastid division > peptidoglycan system > UDP-N-acetylmuramic acid pentapeptide formation
Species: Cenchrus purpureus
Database: MapMan bin assignment (PLAZA 5.0)
Identifier: 13.6.1.8.2
Parent bin: Cell cycle organisation > organelle division > plastid division > peptidoglycan system
Child terms with annotated genes: Cell cycle organisation > organelle division > plastid division > peptidoglycan system > UDP-N-acetylmuramic acid pentapeptide formation > enzyme MurE (2); Cell cycle organisation > organelle division > plastid division > peptidoglycan system > UDP-N-acetylmuramic acid pentapeptide formation > D-alanine:D-alanine ligase (DDL) (2)

Cell cycle organisation > organelle division > plastid division > peptidoglycan system > UDP-N-acetylmuramic acid pentapeptide formation > enzyme MurE (2):
- GWHGAORA052894
- GWHGAORA028251

Cell cycle organisation > organelle division > plastid division > peptidoglycan system > UDP-N-acetylmuramic acid pentapeptide formation > D-alanine:D-alanine ligase (DDL) (2):
GWHGAORA005777, GWHGAORA050038
